L-histidine biosynthesis in Bifidobacterium hapali

Class: Amino-acid biosynthesis. Proteins placed by automatic annotation (unreviewed entries).

Sub-pathway: L-histidine from 5-phospho-alpha-D-ribose 1-diphosphate
Step 1 of 9: ATP phosphoribosyltransferase (EC 2.4.2.17). Genes: hisG (BHAP_1327, A0A261FY90)
  1-(5-phospho-beta-D-ribosyl)-ATP + diphosphate = 5-phospho-alpha-D-ribose 1-diphosphate + ATP [RHEA:18473]
Step 2 of 9: phosphoribosyl-ATP diphosphatase (EC 3.6.1.31). Genes: hisE (BHAP_1326, A0A261FYB0)
  1-(5-phospho-beta-D-ribosyl)-ATP + H2O = 1-(5-phospho-beta-D-ribosyl)-5'-AMP + diphosphate + H(+) [RHEA:22828]
Step 3 of 9: phosphoribosyl-AMP cyclohydrolase (EC 3.5.4.19); phosphoribosyl-ATP diphosphatase (EC 3.6.1.31). Genes: hisI (BHAP_1365, A0A261FYL1)
  1-(5-phospho-beta-D-ribosyl)-5'-AMP + H2O = 1-(5-phospho-beta-D-ribosyl)-5-[(5-phospho-beta-D-ribosylamino)methylideneamino]imidazole-4-carboxamide [RHEA:20049]
  1-(5-phospho-beta-D-ribosyl)-ATP + H2O = 1-(5-phospho-beta-D-ribosyl)-5'-AMP + diphosphate + H(+) [RHEA:22828]
Step 4 of 9: 1-(5-phosphoribosyl)-5-[(5-phosphoribosylamino)methylideneamino]imidazole-4-carboxamide isomerase (EC 5.3.1.16). Genes: hisA (BHAP_0216, A0A261G4M4)
  1-(5-phospho-beta-D-ribosyl)-5-[(5-phospho-beta-D-ribosylamino)methylideneamino]imidazole-4-carboxamide = 5-[(5-phospho-1-deoxy-D-ribulos-1-ylimino)methylamino]-1-(5-phospho-beta-D-ribosyl)imidazole-4-carboxamide [RHEA:15469]
Step 5 of 9: imidazole glycerol-phosphate synthase (EC 4.3.2.10). Genes: hisF (BHAP_1366, A0A261FYE1)
  5-[(5-phospho-1-deoxy-D-ribulos-1-ylimino)methylamino]-1-(5-phospho-beta-D-ribosyl)imidazole-4-carboxamide + L-glutamine = D-erythro-1-(imidazol-4-yl)glycerol 3-phosphate + 5-amino-1-(5-phospho-beta-D-ribosyl)imidazole-4-carboxamide + L-glutamate + H(+) [RHEA:24793]
Step 5 of 9: imidazole glycerol-phosphate synthase (EC 4.3.2.10); glutaminase (EC 3.5.1.2). Genes: hisH (BHAP_0215, A0A261G568)
  5-[(5-phospho-1-deoxy-D-ribulos-1-ylimino)methylamino]-1-(5-phospho-beta-D-ribosyl)imidazole-4-carboxamide + L-glutamine = D-erythro-1-(imidazol-4-yl)glycerol 3-phosphate + 5-amino-1-(5-phospho-beta-D-ribosyl)imidazole-4-carboxamide + L-glutamate + H(+) [RHEA:24793]
  L-glutamine + H2O = L-glutamate + NH4(+) [RHEA:15889]
Step 6 of 9: imidazoleglycerol-phosphate dehydratase (EC 4.2.1.19). Genes: hisB (BHAP_0213, A0A261G4I1)
  D-erythro-1-(imidazol-4-yl)glycerol 3-phosphate = 3-(imidazol-4-yl)-2-oxopropyl phosphate + H2O [RHEA:11040]
Step 7 of 9: histidinol-phosphate transaminase (EC 2.6.1.9). Genes: hisC (BHAP_0212, A0A261G4K5)
  L-histidinol phosphate + 2-oxoglutarate = 3-(imidazol-4-yl)-2-oxopropyl phosphate + L-glutamate [RHEA:23744]
Step 9 of 9: histidinol dehydrogenase (EC 1.1.1.23). Genes: hisD (BHAP_0211, A0A261G4K7)
  L-histidinol + 2 NAD(+) + H2O = L-histidine + 2 NADH + 3 H(+) [RHEA:20641]
